# Amino acid metabolism > aspartate group amino acid biosynthesis > aspartate-derived amino acids > methionine > salvage pathway > methylthioribose-1-phosphate isomerase (MTI)

Organism: Physcomitrium patens
Source: MapMan bin assignment (MapMan store resource 542)

Genes assigned to this bin (1):
- pp3c6_19060v3.1

Identifier: 4.2.2.6.4.3
Parent bin: Amino acid metabolism > aspartate group amino acid biosynthesis > aspartate-derived amino acids > methionine > salvage pathway
